Pathway: C5-Branched dibasic acid metabolism - Nocardiopsis dassonvillei
KEGG pathway nda00660
Organism: Nocardiopsis dassonvillei (Prokaryotes > Bacteria > Actinomycetota > Nocardiopsis)
Derived from the reference map by orthology, which does not show that the pathway is active here.
Class: Metabolism > Carbohydrate metabolism

## Isoleucine biosynthesis, pyruvate => 2-oxobutanoate (module M00535, partly present)
Step 1: Pyruvate => (R)-2-Methylmalate. Reaction R07399. No gene is listed for this step.
Step 2: (R)-2-Methylmalate <=> 2-Methylmaleate. (R)-2-Methylmalate <=> 2-Methylmaleate + H2O (R03896, EC 4.2.1.35). Catalysed by 3-isopropylmalate/(R)-2-methylmalate dehydratase large subunit: Ndas_0185; 3-isopropylmalate/(R)-2-methylmalate dehydratase small subunit: Ndas_0186.
Step 3: 2-Methylmaleate <=> D-erythro-3-Methylmalate. 2-Methylmaleate + H2O <=> D-erythro-3-Methylmalate (R03898, EC 4.2.1.35). Catalysed by 3-isopropylmalate/(R)-2-methylmalate dehydratase large subunit: Ndas_0185; 3-isopropylmalate/(R)-2-methylmalate dehydratase small subunit: Ndas_0186.
Step 4: D-erythro-3-Methylmalate <=> 2-Oxobutanoate. 2-Oxobutanoate + CO2 + NADH + H+ <=> D-erythro-3-Methylmalate + NAD+ (R00994, EC 1.1.1.85). Catalysed by 3-isopropylmalate dehydrogenase: Ndas_0175.

## Further reactions
  Pyruvate => Parapyruvate. Parapyruvate <=> 2 Pyruvate (R00008, EC 4.1.3.17). Catalysed by 4-hydroxy-4-methyl-2-oxoglutarate aldolase: Ndas_1421.
  Pyruvate => (S)-2-Acetolactate. (S)-2-Acetolactate + CO2 <=> 2 Pyruvate (R00226, EC 2.2.1.6). Catalysed by acetolactate synthase I/II/III large subunit: Ndas_0171, Ndas_0915; acetolactate synthase I/III small subunit: Ndas_0172.
  Itaconate <=> Itaconyl-CoA. ATP + Itaconate + CoA <=> ADP + Orthophosphate + Itaconyl-CoA (R02404, EC 6.2.1.5). Catalysed by succinyl-CoA synthetase alpha subunit: Ndas_0061, Ndas_4116; succinyl-CoA synthetase beta subunit: Ndas_0060, Ndas_4117.
  Itaconyl-CoA <=> Itaconate. Succinyl-CoA + Itaconate <=> Succinate + Itaconyl-CoA (R02407, EC 2.8.3.-). Catalysed by itaconate CoA-transferase: Ndas_1193.
  (S)-2-Methylmalate <=> (3S)-Citramalyl-CoA. Succinyl-CoA + (S)-2-Methylmalate <=> Succinate + (3S)-Citramalyl-CoA (R03154, EC 2.8.3.22). Catalysed by itaconate CoA-transferase: Ndas_1193.
